# Photosynthesis > photophosphorylation > Cytb6/f to PS-I electron carriers > plastocyanin copper-protein (PetE)

Organism: Oryza alta
Source: MapMan bin assignment (PLAZA 5.0)

Genes assigned to this bin (1):
- GWHGAZTO036541

Identifier: 1.1.3.1
Parent bin: Photosynthesis > photophosphorylation > Cytb6/f to PS-I electron carriers
